Lanosterol biosynthesis in Fonsecaea erecta

Class: Terpene metabolism. Proteins placed by automatic annotation (unreviewed entries).

Sub-pathway: lanosterol from farnesyl diphosphate
Step 2 of 3: squalene monooxygenase (EC 1.14.14.17). Genes: AYL99_09079 (A0A178ZB07)
  squalene + reduced [NADPH--hemoprotein reductase] + O2 = (S)-2,3-epoxysqualene + oxidized [NADPH--hemoprotein reductase] + H2O + H(+) [RHEA:25282]
